Organism: Erigeron canadensis
Source: MapMan bin assignment (PLAZA 5.0)

Genes assigned to this bin (1):
- ECA238G2506

MapMan bin: RNA processing > RNA 3'-end processing > mRNA polyadenylation > Cleavage Stimulatory Factor (CstF) complex > component ESP1
Identifier: 16.3.1.3.4
Parent bin: RNA processing > RNA 3'-end processing > mRNA polyadenylation > Cleavage Stimulatory Factor (CstF) complex
